Siroheme biosynthesis in Roseateles puraquae

Class: Porphyrin-containing compound metabolism. Proteins placed by automatic annotation (unreviewed entries).

Other members. Genes: cobA (CDO81_23600, A0A254N4H2), cobA (CDO81_12370, A0A254NFY1)
